Organism: Lolium perenne
Source: MapMan bin assignment (PLAZA 5.0)

Genes assigned to this bin (1):
- V3.Lp_chr3_0G8870

MapMan bin: External stimuli response > light > UV-A/blue light > zeitlupe-mediated photoperception > regulator protein (GIGANTEA)
Identifier: 26.1.2.3.2
Parent bin: External stimuli response > light > UV-A/blue light > zeitlupe-mediated photoperception
